AGORA2 Geobacillus vulcani PSS1: Alanine and aspartate metabolism
Organism: Geobacillus vulcani PSS1
10 reactions and 13 genes.
Reactions are grouped by the subsystem they have in other AGORA2 strains.

1. Alanine dehydrogenase (EC 1.4.1.1)
   L-alanine + H2O + NAD+ <-> H+ + NADH + Ammonium + Pyruvate  (cytoplasm)
   Genes: g.241237.CDS.1506 or g.241237.CDS.1671
   MetaNetX MNXR81648

2. Alanine Racemase, EC 5.1.1.1
   L-alanine <-> D-alanine  (cytoplasm)
   Genes: g.241237.CDS.77
   Rhea 20252; KEGG R00401; MetaNetX MNXR95693

3. D-alanine--D-alanine ligase (EC 6.3.2.4)
   2 D-alanine + ATP -> ADP + D-Alanyl-D-alanine + H+ + phosphate  (cytoplasm)
   MetaNetX MNXR614

4. N-Acetyl-L-Aspartate Amidohydrolase, EC 3.5.1.15
   N-acetyl-L-aspartate(2-) + H2O -> Acetate + L-aspartate  (cytoplasm)
   Genes: g.241237.CDS.2492
   MetaNetX MNXR101806

5. Argininosuccinate Synthase, EC 6.3.4.5
   L-aspartate + ATP + L-citrulline -> AMP + N(omega)-(L-Arginino)succinate + H+ + Diphosphate  (cytoplasm)
   Genes: g.241237.CDS.1416
   Rhea 10935; KEGG R01954; MetaNetX MNXR95949

6. Argininosuccinate Lyase, EC 4.3.2.1
   N(omega)-(L-Arginino)succinate <-> L-arginine + Fumarate  (cytoplasm)
   Genes: g.241237.CDS.1302
   Rhea 24023; KEGG R01086; MetaNetX MNXR95948

7. Asparagine Synthase (Glutamine-Hydrolysing), EC 6.3.5.4
   L-aspartate + ATP + L-glutamine + H2O -> AMP + L-asparagine + L-glutamate + H+ + Diphosphate  (cytoplasm)
   Genes: g.241237.CDS.110
   Rhea 12231; KEGG R00578; MetaNetX MNXR96059

8. L-Asparagine Amidohydrolase / Cyanoamino Acid Metabolism / Nitrogen Metabolism Ec:3.5.1.1 Ec:3.5.1.38
   L-asparagine + H2O -> L-aspartate + Ammonium  (cytoplasm)
   Genes: g.241237.CDS.2155
   MetaNetX MNXR81754

9. L-aspartase, EC 4.3.1.1
   L-aspartate -> Fumarate + Ammonium  (cytoplasm)
   Genes: g.241237.CDS.2171
   Rhea 16604; KEGG R00490; MetaNetX MNXR96099

10. Aspartate Transaminase, EC 2.6.1.1
   2-Oxoglutarate + L-aspartate <-> L-glutamate + Oxaloacetate  (cytoplasm)
   Genes: g.241237.CDS.946 or g.241237.CDS.1995 or g.241237.CDS.697 or g.241237.CDS.763
   Rhea 21827; KEGG R00355; MetaNetX MNXR96079

Genes: g.241237.CDS.1506, g.241237.CDS.1671, g.241237.CDS.77, g.241237.CDS.1302, g.241237.CDS.1416, g.241237.CDS.110, g.241237.CDS.2171, g.241237.CDS.946, g.241237.CDS.1995, g.241237.CDS.697, g.241237.CDS.763, g.241237.CDS.2492, g.241237.CDS.2155